A KEGG organism pathway
Organism: Arthrobacter koreensis (Prokaryotes > Bacteria > Actinomycetota > Arthrobacter)
Projected from a reference pathway through KEGG orthologs, so not all of it need apply to this organism.
Only part of this genome's gene assignments is listed here.

[Reaction sequence 1]
1. L-Aspartate => Iminoaspartate. L-Aspartate + Oxygen <=> Iminoaspartate + Hydrogen peroxide (R00481, EC 1.4.3.16). Catalysed by L-aspartate oxidase: nadB (N9A08_10445).
2. Iminoaspartate => Quinolinate. Quinolinate + 2 H2O + Orthophosphate <=> Iminoaspartate + Glycerone phosphate (R04292, EC 2.5.1.72). Catalysed by quinolinate synthase: nadA (N9A08_10450).
3. Quinolinate => Nicotinate D-ribonucleotide. Nicotinate D-ribonucleotide + Diphosphate + CO2 <=> Quinolinate + 5-Phospho-alpha-D-ribose 1-diphosphate (R03348, EC 2.4.2.19). Catalysed by nicotinate-nucleotide pyrophosphorylase (carboxylating): nadC (N9A08_10440).
4. Nicotinate D-ribonucleotide <=> Deamino-NAD+. ATP + Nicotinate D-ribonucleotide <=> Diphosphate + Deamino-NAD+ (R03005, EC 2.7.7.18). Catalysed by nicotinate-nucleotide adenylyltransferase: nadD (N9A08_09495).
5. Deamino-NAD+ => NAD+. ATP + Deamino-NAD+ + Ammonia <=> AMP + Diphosphate + NAD+ (R00189, EC 6.3.1.5). Catalysed by NAD+ synthase: nadE (N9A08_00830).

[Further reactions]
- Nicotinate D-ribonucleotide => Nicotinate D-ribonucleoside. Nicotinate D-ribonucleotide + H2O <=> Nicotinate D-ribonucleoside + Orthophosphate (R03346, EC 3.1.3.5). Catalysed by 5'-nucleotidase: N9A08_00845.
- Deamino-NAD+ => Nicotinate D-ribonucleotide. Deamino-NAD+ + H2O <=> AMP + Nicotinate D-ribonucleotide (R03004, EC 3.6.1.22). Catalysed by NAD+ diphosphatase: nudC (N9A08_11390).
- NAD+ => Nicotinamide D-ribonucleotide. NAD+ + H2O <=> AMP + Nicotinamide D-ribonucleotide (R00103, EC 3.6.1.22). Catalysed by NAD+ diphosphatase: nudC.
- Nicotinamide D-ribonucleotide <=> NAD+. ATP + Nicotinamide D-ribonucleotide <=> Diphosphate + NAD+ (R00137, EC 2.7.7.18). Catalysed by nicotinate-nucleotide adenylyltransferase: nadD.
- Nicotinamide D-ribonucleotide => Nicotinamide-beta-riboside. Nicotinamide D-ribonucleotide + H2O <=> Nicotinamide-beta-riboside + Orthophosphate (R02323, EC 3.1.3.5). Catalysed by 5'-nucleotidase: N9A08_00845.

Name of this pathway: Nicotinate and nicotinamide metabolism - Arthrobacter koreensis
KEGG pathway ako00760
Class: Metabolism > Metabolism of cofactors and vitamins

[Modules complete in this genome]
- NAD biosynthesis, aspartate => quinolinate => NAD (M00115)
